Organism: Bradyrhizobium lablabi. Proteins placed by automatic annotation (unreviewed entries).

Member: cytochrome-c oxidase (EC 7.1.1.9). Genes: CQ14_13450 (A0A0R3MAU2), CQ14_26245 (A0A0R3MKH3), SAMN05444159_4692 (A0A1M6WWZ7), SAMN05444159_6644 (A0A1M7CY82)
  4 Fe(II)-[cytochrome c] + O2 + 8 H(+)(in) = 4 Fe(III)-[cytochrome c] + 2 H2O + 4 H(+)(out) [RHEA:11436]
Other members. Genes: CQ14_26260 (A0A0R3MKR9), CQ14_30895 (A0A0R3MRZ8), SAMN05444159_1065 (A0A1M6KSK6)

Pathway: oxidative phosphorylation (energy metabolism) in Bradyrhizobium lablabi.
